Pseudarthrobacter sp. L1SW
==========================

Carbohydrate-active enzymes of this genome, by CAZy family (locus or protein name [GenBank protein]).
Taxonomy ID: 2851598
Lineage: cellular organisms; Bacteria; Bacillati; Actinomycetota; Actinomycetes; Micrococcales; Micrococcaceae; Pseudarthrobacter; unclassified Pseudarthrobacter
Glycoside Hydrolases (GH) in 59 proteins; GlycosylTransferases (GT) in 44 proteins; Carbohydrate Esterases (CE) in 4 proteins; Carbohydrate-Binding Modules (CBM) in 13 proteins

GH1 (3): KTR40_13380 [UEL27595.1]; KTR40_00305 [UEL28649.1]; KTR40_15760 [UEL28013.1]
GH2 (2): KTR40_16375 [UEL28124.1]; KTR40_17975 [UEL28412.1]
GH3 (3): KTR40_08530 [UEL30113.1]; KTR40_12975 [UEL30472.1]; KTR40_03260 [UEL30323.1]
GH4 (1): KTR40_13015 [UEL27525.1]
GH10 (2): KTR40_08540 [UEL30115.1]; KTR40_04275 [UEL29351.1]
GH13 (10): KTR40_03675 [UEL30329.1]; KTR40_18635 [UEL28531.1]; KTR40_13655 [UEL27644.1]; KTR40_01795 (TreS) [UEL28923.1]; KTR40_03680 (TreS) [UEL29250.1]; KTR40_17340 [UEL28301.1]; KTR40_02550 [UEL29056.1]; KTR40_13045 (TreY) [UEL27531.1]; KTR40_01965 [UEL28952.1]; KTR40_01375 [UEL28845.1]
GH15 (2): KTR40_15745 [UEL28010.1]; KTR40_17775 [UEL28379.1]
GH16 (1): KTR40_18035 [UEL30554.1]
GH25 (1): KTR40_12020 [UEL27350.1]
GH32 (6): KTR40_00890 [UEL28756.1]; KTR40_08450 [UEL30100.1]; KTR40_10440 [UEL27075.1]; KTR40_00275 [UEL28644.1]; KTR40_00895 [UEL28757.1]; KTR40_16535 [UEL28154.1]
GH36 (1): KTR40_15520 [UEL27968.1]
GH38 (1): KTR40_03970 [UEL29302.1]
GH42 (1): KTR40_15475 [UEL27960.1]
GH51 (2): KTR40_01715 [UEL30292.1]; KTR40_16185 [UEL28088.1]
GH55 (1): KTR40_00285 [UEL30272.1]
GH63 (1): KTR40_17080 [UEL28252.1]
GH65 (2): KTR40_10280 [UEL27046.1]; KTR40_02165 [UEL28991.1]
GH68 (1): KTR40_00280 [UEL28645.1]
GH76 (1): KTR40_03070 [UEL29146.1]
GH77 (1): KTR40_01960 (MalQ) [UEL28951.1]
GH91 (1): KTR40_16530 [UEL28153.1]
GH176 (2): KTR40_02925 [UEL29119.1]; KTR40_00175 [UEL28625.1]
GH184 (1): KTR40_12635 [UEL27457.1]
GH188 (1): KTR40_04520 [UEL29396.1]
GHnc (3): KTR40_03350 [UEL29192.1]; KTR40_14345 [UEL30496.1]; KTR40_10130 [UEL27023.1]
GHnc+CBM50 (1): KTR40_04380 [UEL29369.1]
GT1 (2): KTR40_04655 [UEL30344.1]; KTR40_04035 [UEL29313.1]
GT2 (17): KTR40_18840 [UEL28570.1]; KTR40_11715 [UEL27295.1]; KTR40_08640 [UEL30134.1]; KTR40_12080 [UEL27361.1]; KTR40_12105 [UEL27366.1]; KTR40_12045 [UEL27354.1]; KTR40_12075 [UEL27360.1]; KTR40_13095 [UEL27541.1]; KTR40_00065 [UEL28606.1]; KTR40_18845 [UEL28571.1]; KTR40_08265 [UEL30069.1]; KTR40_08260 [UEL30068.1]; KTR40_12065 [UEL27358.1]; KTR40_12060 [UEL27357.1]; KTR40_18825 [UEL28567.1]; KTR40_09375 [UEL30264.1]; KTR40_14450 [UEL27781.1]
GT4 (10): KTR40_02920 [UEL29118.1]; KTR40_05300 [UEL29540.1]; KTR40_14480 (fragment) [UEL27785.1]; KTR40_13020 (MshA) [UEL27526.1]; KTR40_09715 [UEL26947.1]; KTR40_02305 [UEL29018.1]; KTR40_03325 (fragment) [UEL30325.1]; KTR40_14485 [UEL27786.1]; KTR40_06495 [UEL29759.1]; KTR40_09150 (GlgA) [UEL30224.1]
GT9 (2): KTR40_09210 [UEL30411.1]; KTR40_02295 [UEL29016.1]
GT20 (1): KTR40_03730 [UEL29257.1]
GT26 (2): KTR40_11720 [UEL27296.1]; KTR40_14470 [UEL27784.1]
GT28 (1): KTR40_07535 (MurG) [UEL29946.1]
GT35 (1): KTR40_03670 (GlgP) [UEL29249.1]
GT39 (1): KTR40_05885 [UEL29645.1]
GT51 (2): KTR40_15875 [UEL28033.1]; KTR40_15555 [UEL27975.1]
GT119 (2): KTR40_07530 (FtsW) [UEL29945.1]; KTR40_00130 [UEL28618.1]
GTnc (3): KTR40_01105 [UEL28795.1]; KTR40_02300 [UEL29017.1]; KTR40_05830 [UEL29634.1]
CE4 (1): KTR40_10210 [UEL30422.1]
CE7 (1): KTR40_08535 [UEL30114.1]
CE9 (1): KTR40_16835 [UEL28209.1]
CE14 (1): KTR40_05725 (McA) [UEL29616.1]
CBM48+GH13 (5): KTR40_03650 (GlgX) [UEL29245.1]; KTR40_13050 (GlgX) [UEL27532.1]; KTR40_13040 (TreZ) [UEL27530.1]; KTR40_03685 [UEL29251.1]; KTR40_17130 (PulA) [UEL28262.1]
CBM50 (4): KTR40_10135 [UEL27024.1]; KTR40_07000 [UEL29850.1]; KTR40_13780 [UEL27666.1]; KTR40_12160 [UEL27376.1]
CBM50+CBM50+CBM50+GH23 (1): KTR40_07460 [UEL29932.1]
CBM96 (1): KTR40_09020 [UEL30407.1]
CBM96+GH16 (1): KTR40_09030 (fragment) [UEL30408.1]